Kievitone biosynthesis

Organism: Cicer arietinum
Source: Plant Reactome R-CAR-1119569

Inferred computationally, by protein orthology, from the curated rice pathway; names of forms and residue numbers follow that pathway's proteins.

Parent pathway: Secondary metabolism

Steps:

1. 2'-hydroxygenistein+dimethylallyl-PP->2,3-dehydrokievitone+diphosphate
Inputs: 2'-hydroxygenistein + DMAPP
Outputs: 2,3-dehydrokievitone + PPi
Compartment: cytosol
Catalysed by: Ca_07921 [plastid stroma], dimethylallyltranstransferase activity (EC 2.5.1.1)
Where:
  DMAPP = prenyl diphosphate

Genes (1): Ca_07921